# Two-component system - Rahnella sikkimica
KEGG pathway rox02020
Organism: Rahnella sikkimica (Prokaryotes > Bacteria > Enterobacteria > Rahnella)
Derived from the reference map by orthology, which does not show that the pathway is active here.
Class: Environmental Information Processing > Signal transduction

Two-component signal transduction systems enable bacteria to sense, respond, and adapt to changes in their environment or in their intracellular state. Each two-component system consists of a sensor protein-histidine kinase (HK) and a response regulator (RR). In the prototypical two-component pathway, the sensor HK phosphorylates its own conserved His residue in response to a signal(s) in the environment. Subsequently, the phosphoryl group of HK is transferred onto a specific Asp residue on the RR. The activated RR can then effect changes in cellular physiology, often by regulating gene expression. Two-component pathways thus often enable cells to sense and respond to stimuli by inducing changes in transcription.

## Interactions and regulation (reference wiring, genes placed by orthology)
- Key: -> activation, -| inhibition, => induced expression, =| repressed expression, --- binding, -+- dissociation, ..> indirect effect, -/- lost interaction, ... state change.
- Orthophosphate is linked to phoR (relation type not given)
- phoR -> BV494_12070 [phoB] (phosphorylation)
- BV494_12070 [phoB] => BV494_07480 [ALP]
- Nitrate/Nitrite is linked to BV494_06545 [narX] (relation type not given)
- BV494_06545 [narX] -> BV494_06550 [narL] (phosphorylation)
- BV494_06550 [narL] =| BV494_14680 [frdA]; BV494_14685 [frdB]; BV494_14690 [frdC]; BV494_14695 [frdD]
- BV494_06550 [narL] => BV494_06780 [narG]; BV494_06775 [narH]; BV494_06770 [narJ]; BV494_06765 [narI]; BV494_16450 [fdnG]
- Magnesium cation is linked to BV494_09575 [phoQ] (relation type not given)
- BV494_09575 [phoQ] -> BV494_09570 [phoP] (phosphorylation)
- BV494_09570 [phoP] => BV494_01245 [phoN]/BV494_19750 [phoN]
- Polymyxin B is linked to BV494_09575 [phoQ] (relation type not given)
- Potassium cation is linked to BV494_15440 [envZ] (relation type not given)
- BV494_15440 [envZ] -> BV494_15445 [ompR] (phosphorylation)
- BV494_15445 [ompR] => BV494_01860 [ompC]/BV494_07185 [ompC]; BV494_02770 [ompF]
- BV494_05850 [rstB] -> BV494_05855 [rstA] (phosphorylation)
- BV494_17360 [cpxA] -> BV494_17365 [cpxR] (phosphorylation)
- BV494_17365 [cpxR] => BV494_13075 [degP]; BV494_19285 [mzrA]
- BV494_19285 [mzrA] -> BV494_15440 [envZ]
- D-Glucose is linked to the complex of BV494_01795 [rcsC] + BV494_21410 [rcsF] (relation type not given)
- the complex of BV494_01795 [rcsC] + BV494_21410 [rcsF] -> BV494_01810 [rcsD] (phosphorylation)
- BV494_01810 [rcsD] -> the complex of rcsA + BV494_01805 [rcsB]/BV494_05390 [rcsB]/BV494_07575 [rcsB] (phosphorylation)
- BV494_20315 [csrA] => BV494_20155 [barA]
- BV494_20155 [barA] -> BV494_09970 [uvrY] (phosphorylation)
- Fe3+ is linked to BV494_14385 [basS] (relation type not given)
- BV494_14385 [basS] -> BV494_14380 [basR] (phosphorylation)
- BV494_14380 [basR] => BV494_08910 [arnB]
- Copper is linked to BV494_02225 [cusS] (relation type not given)
- BV494_02225 [cusS] -> BV494_02220 [cusR] (phosphorylation)
- BV494_02220 [cusR] => BV494_07540 [cusC]; BV494_07535 [cusF]; BV494_07545 [cusB]
- BV494_00670 [baeS] -> BV494_00665 [baeR] (phosphorylation)
- BV494_00665 [baeR] => BV494_00675 [mdtD]; BV494_11370 [acrD]
- BV494_00665 [baeR] =| BV494_20870 [mdtA]; BV494_20875 [mdtB]; BV494_20880 [mdtC]
- BV494_00160 [fimZ] => BV494_23065 [ampC]
- L-Noradrenaline/L-Adrenaline -> BV494_13180 [qseC]
- BV494_13180 [qseC] -> BV494_13185 [qseB] (phosphorylation)
- BV494_13185 [qseB] => BV494_06965 [fliC]; fliA; BV494_08040 [motA]; BV494_08050 [flhD]/BV494_24160 [flhD]; BV494_08045 [flhC]
- Potassium cation -> BV494_10960 [kdpD]
- BV494_10960 [kdpD] -> BV494_10965 [kdpE] (phosphorylation)
- BV494_10965 [kdpE] => BV494_10945 [kdpA]; BV494_10950 [kdpB]; BV494_10955 [kdpC]
- Ubiquinone/Menaquinone/2-Demethylmenaquinone -| BV494_19195 [arcB]
- BV494_19195 [arcB] -> BV494_13780 [arcA] (phosphorylation)
- BV494_21260 [glnD] -> BV494_00400 [glnB]
- BV494_00400 [glnB] -> BV494_16965 [glnL]
- BV494_16965 [glnL] -> BV494_16960 [glnG] (phosphorylation)
- BV494_16960 [glnG] => BV494_16970 [glnA]
- Nitrogen is linked to BV494_16965 [glnL] (relation type not given)
- L-Noradrenaline/L-Adrenaline is linked to BV494_13180 [qseC] (relation type not given)
- BV494_13180 [qseC] -> BV494_00385 [glrK] (indirect effect)
- BV494_00385 [glrK] -> the complex of BV494_00395 [glrR] + BV494_19065 [rpoN] (phosphorylation)
- the complex of BV494_08030 [cheA] + BV494_21685 [aer] group (BV494_21685 [aer], BV494_02990 [tsr], BV494_07700 [tsr], BV494_14455 [tsr], BV494_10640 [tar], BV494_16475 [tar], BV494_04215 [trg], BV494_21675 [trg], BV494_07695 [tap], BV494_00235 [mcp], BV494_02135 [mcp], BV494_05440 [mcp], BV494_10725 [mcp], BV494_10995 [mcp], BV494_14550 [mcp], BV494_16365 [mcp], BV494_16705 [mcp], BV494_18770 [mcp], BV494_22665 [mcp], BV494_24165 [mcp]) + BV494_08025 [cheW] -> BV494_07680 [cheY]; BV494_07685 [cheB]; BV494_03945 [cheV] (phosphorylation)
- BV494_07685 [cheB] -| BV494_21685 [aer] group (demethylation)
- BV494_07690 [cheR] -> BV494_21685 [aer] group (methylation)
- Citrate is linked to BV494_03155 [dpiB]/BV494_20680 [dpiB] (relation type not given)
- BV494_03155 [dpiB]/BV494_20680 [dpiB] -> dpiA (phosphorylation)
- dpiA => BV494_03140 [citC]; BV494_03135 [citD]; BV494_03130 [citE]; BV494_03125 [citF]; BV494_03120 [citX]; BV494_03115 [citG]
- Fumarate is linked to BV494_22175 [dcuS] (relation type not given)
- BV494_22175 [dcuS] -> BV494_22180 [dcuR] (phosphorylation)
- BV494_21825 [btsR] => BV494_21840 [btsT]
- Pyruvate -> BV494_00960 [pyrS]
- BV494_00960 [pyrS] -> BV494_00955 [pyrR] (phosphorylation)
- BV494_00955 [pyrR] => BV494_00365 [oxlT]
- BV494_07410 [flgM] -| fliA

## Genes
- phoR (BV494_12065): two-component system sensor histidine kinase PhoR [K07636; EC 2.7.13.3]
- BV494_12070: DNA-binding response regulator [K07657]
- BV494_07480: alkaline phosphatase [K01077; EC 3.1.3.1]
- BV494_16755: phosphate ABC transporter substrate-binding protein PstS [K02040]
- BV494_09575: sensor protein PhoQ [K07637; EC 2.7.13.3]
- BV494_09570: two-component system response regulator PhoP [K07660]
- BV494_01245: phosphatase PAP2 family protein [K09474; EC 3.1.3.2]
- BV494_19750: phosphatase [K09474; EC 3.1.3.2]
- BV494_15440: two-component system sensor histidine kinase EnvZ [K07638; EC 2.7.13.3]
- BV494_15445: DNA-binding response regulator [K07659]
- BV494_01860: porin OmpC [K09475]
- BV494_07185: porin OmpC [K09475]
- BV494_02770: porin [K09476]
- BV494_17360: two-component system sensor histidine kinase CpxA [K07640; EC 2.7.13.3]
- BV494_17365: DNA-binding response regulator [K07662]
- BV494_19285: modulator protein [K25864]
- BV494_05850: two-component system sensor histidine kinase RstB [K07639; EC 2.7.13.3]
- BV494_05855: two-component system response regulator RstA [K07661]
- BV494_13075: serine endoprotease [K04771; EC 3.4.21.107]
- BV494_00670: two-component system sensor histidine kinase BaeA [K07642; EC 2.7.13.3]
- BV494_00665: two-component system response regulator BaeR [K07664]
- BV494_20870: multidrug transporter subunit MdtA [K07799]
- BV494_20875: multidrug transporter subunit MdtC [K07788]
- BV494_20880: multidrug transporter subunit MdtC [K07789]
- BV494_00675: multidrug transporter subunit MdtD [K18326]
- BV494_11370: aminoglycoside/multidrug transporter subunit AcrD [K18324]
- BV494_14385: two-component system sensor histidine kinase BasS [K07643; EC 2.7.13.3]
- BV494_14380: two-component system response regulator BasR [K07771]
- BV494_08910: UDP-4-amino-4-deoxy-L-arabinose--oxoglutarate aminotransferase [K07806; EC 2.6.1.87]
- BV494_02225: two-component sensor histidine kinase [K07644; EC 2.7.13.3]
- BV494_02220: DNA-binding response regulator [K07665]
- BV494_07540: heavy metal RND transporter [K07796]
- BV494_07535: hypothetical protein [K07810]
- BV494_07545: efflux transporter periplasmic adaptor subunit [K07798]
- BV494_13180: two-component system sensor histidine kinase QseC [K07645; EC 2.7.13.3]
- BV494_13185: two-component system response regulator QseB [K07666]
- BV494_08050: flagellar transcriptional activator FlhD [K02403]
- BV494_24160: hypothetical protein [K02403]
- BV494_08045: transcriptional regulator FlhC [K02402]
- BV494_06965: flagellin [K02406]
- fliA (BV494_06960): RNA polymerase sigma factor FliA [K02405]
- BV494_08040: flagellar motor stator protein MotA [K02556]
- BV494_10960: two-component system sensor histidine kinase KdbD [K07646; EC 2.7.13.3]
- BV494_10965: two-component system response regulator KdpE [K07667]
- BV494_10945: potassium-transporting ATPase subunit KdpA [K01546]
- BV494_10950: potassium-transporting ATPase subunit B [K01547; EC 7.2.2.6]
- BV494_10955: potassium-transporting ATPase subunit C [K01548]
- BV494_19195: aerobic respiration two-component sensor histidine kinase ArcB [K07648; EC 2.7.13.3]
- BV494_13780: DNA-binding response regulator [K07773]
- BV494_03430: glycoside hydrolase 68 family protein [K00692; EC 2.4.1.10]
- dnaA (BV494_16665): chromosomal replication initiation protein DnaA [K02313]
- BV494_03470: D-alanyl-D-alanine dipeptidase [K08641; EC 3.4.13.22]
- BV494_20860: peptidase M15 [K07260; EC 3.4.17.14]
- BV494_03155: histidine kinase [K07700; EC 2.7.13.3]
- BV494_20680: histidine kinase [K07700; EC 2.7.13.3]
- dpiA (BV494_03160): response regulator [K07702]
- dpiA (BV494_20675): response regulator [K07702]
- BV494_03140: [citrate (pro-3S)-lyase] ligase [K01910; EC 6.2.1.22]
- BV494_03135: citrate lyase acyl carrier protein [K01646]
- BV494_03130: citrate (pro-3S)-lyase subunit beta [K01644; EC 4.1.3.34]
- BV494_03125: citrate lyase subunit alpha [K01643; EC 2.8.3.10]
- BV494_03120: citrate lyase holo-[acyl-carrier protein] synthase [K05964; EC 2.7.7.61]
- BV494_03115: triphosphoribosyl-dephospho-CoA synthase CitG [K05966; EC 2.4.2.52]
- BV494_22175: two-component system sensor histidine kinase DcuS [K07701; EC 2.7.13.3]
- BV494_22180: two-component system response regulator DcuR [K07703]
- BV494_02440: NAD-dependent malic enzyme [K00027; EC 1.1.1.38]
- BV494_22210: NAD-dependent malic enzyme [K00027; EC 1.1.1.38]
- BV494_21825: two-component system response regulator YehT [K27883]
- BV494_21840: carbon starvation protein A [K23676]
- BV494_00960: sensor histidine kinase [K27884; EC 2.7.13.3]
- BV494_00955: DNA-binding response regulator [K27885]
- BV494_00365: hypothetical protein [K08177]
- BV494_06545: two-component system sensor histidine kinase NarX [K07673; EC 2.7.13.3]
- BV494_06550: two-component system response regulator NarL [K07684]
- BV494_06780: nitrate reductase subunit alpha [K00370; EC 1.7.5.1, 1.7.99.-]
- BV494_06775: nitrate reductase subunit beta [K00371; EC 1.7.5.1, 1.7.99.-]
- BV494_06765: respiratory nitrate reductase subunit gamma [K00374; EC 1.7.5.1, 1.7.99.-]
- BV494_06770: nitrate reductase molybdenum cofactor assembly chaperone [K00373]
- BV494_16450: formate dehydrogenase-N subunit alpha [K08348; EC 1.17.5.3]
- BV494_14680: fumarate reductase (quinol) flavoprotein subunit [K00244; EC 1.3.5.1]
- BV494_14685: succinate dehydrogenase/fumarate reductase iron-sulfur subunit [K00245; EC 1.3.5.1]
- BV494_14690: fumarate reductase subunit C [K00246]
- BV494_14695: fumarate reductase subunit D [K00247]
- BV494_21410: Rcs stress response system protein RcsF [K06080]
- BV494_01795: two-component system sensor histidine kinase/response regulator [K07677; EC 2.7.13.3]
- BV494_01810: phosphotransferase RcsD [K07676; EC 2.7.13.3]
- rcsA (BV494_04220): helix-turn-helix transcriptional regulator [K07781]
- rcsA (BV494_13820): helix-turn-helix transcriptional regulator [K07781]
- BV494_01805: DNA-binding response regulator [K07687]
- BV494_05390: hypothetical protein [K07687]
- BV494_07575: hypothetical protein [K07687]
- BV494_20155: two-component sensor histidine kinase BarA [K07678; EC 2.7.13.3]
- BV494_09970: two-component system response regulator UvrY [K07689]
- BV494_20315: carbon storage regulator [K03563]
- BV494_00160: fimbrial protein [K07688]
- BV494_23065: class C beta-lactamase [K01467; EC 3.5.2.6]
- BV494_12985: spore coat protein U [K27078]
- BV494_12990: spore coat protein U [K27078]
- BV494_12995: spore coat protein U [K27078]
- BV494_13010: spore coat protein U [K27078]
- BV494_00150: pilus assembly protein PapD [K07346]
- BV494_07605: long polar fimbrial chaperone LpfB [K07346]
- BV494_13000: molecular chaperone [K07346]
- BV494_15455: pilus assembly protein [K07346]
- BV494_00145: pilus assembly protein PapC [K07347]
- BV494_07600: fimbrial assembly protein [K07347]
- BV494_13005: fimbrial assembly protein [K07347]
- BV494_15460: hypothetical protein [K07347]
- BV494_22125: fimbrial assembly protein [K07347]
- BV494_21260: [protein-PII] uridylyltransferase [K00990; EC 2.7.7.59]
- BV494_00400: transcriptional regulator [K04751]
- BV494_16965: two-component system sensor histidine kinase NtrB [K07708; EC 2.7.13.3]
- BV494_16960: nitrogen regulation protein NR(I) [K07712]
- BV494_16970: type I glutamate--ammonia ligase [K01915; EC 6.3.1.2]
- BV494_16190: C4-dicarboxylate transporter DctA [K11103]
- BV494_19065: RNA polymerase factor sigma-54 [K03092]
- BV494_00385: two-component sensor histidine kinase [K07711; EC 2.7.13.3]
- BV494_00395: two-component system response regulator GlrR [K07715]
- BV494_07690: chemotaxis protein-glutamate O-methyltransferase [K00575; EC 2.1.1.80]
- BV494_00235: chemotaxis protein [K03406]
- BV494_02135: chemotaxis protein [K03406]
- BV494_05440: pili assembly chaperone [K03406]
- BV494_10725: methyl-accepting chemotaxis protein [K03406]
- BV494_10995: methyl-accepting chemotaxis protein [K03406]
- BV494_14550: methyl-accepting chemotaxis protein [K03406]
- BV494_16365: chemotaxis protein [K03406]
- BV494_16705: chemotaxis protein [K03406]
- BV494_18770: methyl-accepting chemotaxis protein [K03406]
- BV494_22665: methyl-accepting chemotaxis protein [K03406]
- BV494_24165: transcription factor [K03406]
- BV494_02990: methyl-accepting chemotaxis protein [K05874]
- BV494_07700: methyl-accepting chemotaxis protein II [K05874]
- BV494_14455: methyl-accepting chemotaxis protein [K05874]
- BV494_10640: chemotaxis protein [K05875]
- BV494_16475: methyl-accepting chemotaxis protein [K05875]
- BV494_04215: methyl-accepting chemotaxis protein [K05876]
- BV494_21675: methyl-accepting chemotaxis protein [K05876]
- BV494_07695: methyl-accepting chemotaxis protein [K05877]
- BV494_21685: hypothetical protein [K03776]
- BV494_08025: chemotaxis protein CheW [K03408]
- BV494_08030: chemotaxis protein CheA [K03407; EC 2.7.13.3]
- BV494_07680: two-component system response regulator [K03413]
- BV494_07685: chemotaxis response regulator protein-glutamate methylesterase [K03412; EC 3.1.1.61, 3.5.1.44]
- BV494_03945: chemotaxis protein CheV [K03415]
- artP (BV494_11130): arginine transporter ATP-binding subunit [K10004; EC 7.4.2.1]
- BV494_11125: amino acid ABC transporter permease [K10002]
- BV494_11120: amino acid ABC transporter permease [K10003]
- BV494_11115: glutamate/aspartate ABC transporter substrate-binding protein [K10001]
- BV494_15260: transcriptional regulator Crp [K10914]
- BV494_14100: enoyl-CoA hydratase [K13816]
- BV494_12770: glutaminase [K01425; EC 3.5.1.2]
- BV494_07490: cytochrome ubiquinol oxidase subunit I [K00425; EC 7.1.1.7]
- BV494_10830: cytochrome d terminal oxidase subunit 1 [K00425; EC 7.1.1.7]
- BV494_07495: cytochrome d ubiquinol oxidase subunit II [K00426; EC 7.1.1.7]
- BV494_10825: cytochrome d ubiquinol oxidase subunit II [K00426; EC 7.1.1.7]
- BV494_10820: cyd operon protein YbgT [K00424; EC 7.1.1.7]
- BV494_20020: outer membrane channel protein TolC [K12340]
- BV494_12880: polysaccharide export protein Wza [K01991]
- BV494_12875: protein tyrosine phosphatase [K25307; EC 3.1.3.48]
- BV494_12870: tyrosine-protein kinase [K16692; EC 2.7.10.3]
- BV494_17735: UDP-N-acetylglucosamine 2-epimerase (non-hydrolyzing) [K01791; EC 5.1.3.14]
- BV494_17740: UDP-N-acetyl-D-mannosamine dehydrogenase [K02472; EC 1.1.1.336]
- BV494_10635: acyl-CoA thioesterase [K01051; EC 3.1.1.11]
- BV494_24280: RNA polymerase subunit sigma-24 [K23514]
- BV494_05115: histidine kinase [K07165]
- BV494_24285: hypothetical protein [K07165]
- BV494_07410: anti-sigma-28 factor FlgM [K02398]

## Compounds on the reference map, across all species
Oxygen; Orthophosphate; L-Glutamate; D-Glucose; Manganese; Oxaloacetate; Zinc cation; Succinate; L-Aspartate; L-Glutamine; Copper; Nitrite; D-Glucose 6-phosphate; Fumarate; (S)-Malate; Citrate; Acetoacetate; CO; Potassium cation; Nitrate; Hydrogen; Nickel; Magnesium cation; Ubiquinone; Nitric oxide; L-Noradrenaline; Nitrogen; L-Adrenaline; Menaquinone; L-Fucose; Trimethylamine N-oxide; Bacitracin; Tetrathionate; (3R)-3-Hydroxydodecanoyl-[acyl-carrier protein]; 2-Demethylmenaquinone; Fe-enterobactin; Vancomycin; Lead; Polymyxin B; N-(3-(S)-Hydroxybutyryl)homoserine lactone; 3-Hydroxy-palmitic acid methyl ester; Ramoplanin A2; Colistin sulfate; Fe3+; AI-2; 3',5'-Cyclic diGMP; CAI-1; 12-Methyltetradecanoic acid; cis-11-Methyl-2-dodecenoic acid; AIP-1; CSP; AIP-2; AIP-3; AIP-4; AgrD1 peptide

## Related pathways
- Oxidative phosphorylation; Peptidoglycan biosynthesis; Nitrogen metabolism; Bacterial chemotaxis; Flagellar assembly; Bacterial secretion system
